RNA processing > pre-mRNA splicing > spliceosome assembly and disassembly > Intron-Lariat Spliceosome (ILS) complex > component ILP1
Citrus clementina, MapMan bin assignment (PLAZA 5.0)

Identifier: 16.2.7.3.1
Parent bin: RNA processing > pre-mRNA splicing > spliceosome assembly and disassembly > Intron-Lariat Spliceosome (ILS) complex

Genes assigned to this bin (1):
- LOC18050674 (transcriptional repressor ILP1)
